L-leucine biosynthesis in Dehalococcoides mccartyi 195

Class: Amino-acid biosynthesis. Proteins placed by automatic annotation (unreviewed entries).

Sub-pathway: L-leucine from 3-methyl-2-oxobutanoate
Step 1 of 4: 2-isopropylmalate synthase (EC 2.3.3.13). Genes: leuA (DET0830, Q3Z892)
  3-methyl-2-oxobutanoate + acetyl-CoA + H2O = (2S)-2-isopropylmalate + CoA + H(+) [RHEA:21524]
Step 2 of 4: 3-isopropylmalate dehydratase (EC 4.2.1.33). Genes: leuC (DET0828, Q3Z894), leuD (DET0827, Q3Z895), leuD (DET0449, Q3Z9A6), leuC (DET0448, Q3Z9A7)
  (2R,3S)-3-isopropylmalate = (2S)-2-isopropylmalate [RHEA:32287]
Step 4 of 4: branched-chain-amino-acid transaminase (EC 2.6.1.42). Genes: ilvE (DET0009, Q3ZAI5)
  L-leucine + 2-oxoglutarate = 4-methyl-2-oxopentanoate + L-glutamate [RHEA:18321]
  L-valine + 2-oxoglutarate = 3-methyl-2-oxobutanoate + L-glutamate [RHEA:24813]
  L-isoleucine + 2-oxoglutarate = (S)-3-methyl-2-oxopentanoate + L-glutamate [RHEA:24801]
